Glycine cleavage in Rhodocytophaga rosea 172606-1

Genome GCF_010119975.1 (Bacteroidota); 5 of 5 orthologous groups present.

- GcvP1, Glycine cleavage system protein P (pyridoxal-binding), N-terminal domain (COG0403; EC 1.4.4.2): GXP67_RS28305 (WP_162446246.1, 969 aa)
- GcvP2, Glycine cleavage system protein P (pyridoxal-binding), C-terminal domain (COG1003; EC 1.4.4.2): GXP67_RS28305 (WP_162446246.1, 969 aa)
- GcvT, Glycine cleavage system protein T (aminomethyltransferase) (COG0404; EC 2.1.2.10): GXP67_RS33510 (WP_162447152.1, 366 aa)
- GcvH, Glycine cleavage system protein H (lipoate-binding) (COG0509): GXP67_RS21940 (WP_162445102.1, 126 aa)
- Lpd, Dihydrolipoyl dehydrogenase (COG1249; EC 1.8.1.4): GXP67_RS19785 (WP_162444725.1, 466 aa), GXP67_RS32860 (WP_162447039.1, 461 aa), GXP67_RS33170 (WP_162447093.1, 477 aa)
